Pyruvate oxidation in Ferrovum myxofaciens

Genome GCF_013181415.1 (Betaproteobacteria); 6 of 10 orthologous groups present.

- AceF, Pyruvate/2-oxoglutarate dehydrogenase complex, dihydrolipoamide acyltransferase (E2) component (COG0508; EC 2.3.1.12): HO274_RS01925 (WP_031596160.1, 387 aa), HO274_RS11150 (WP_273119691.1, 437 aa)
  N(6)-[(R)-dihydrolipoyl]-L-lysyl-[protein] + acetyl-CoA = N(6)-[(R)-S(8)-acetyldihydrolipoyl]-L-lysyl-[protein] + CoA
- PorA, Pyruvate:ferredoxin oxidoreductase or related 2-oxoacid:ferredoxin oxidoreductase, alpha subunit (COG0674; EC 1.2.7.1): HO274_RS03415 (WP_273121506.1, 417 aa)
  2 oxidized [2Fe-2S]-[ferredoxin] + pyruvate + CoA = 2 reduced [2Fe-2S]-[ferredoxin] + acetyl-CoA + CO2 + H(+)
- PorB, Pyruvate:ferredoxin oxidoreductase or related 2-oxoacid:ferredoxin oxidoreductase, beta subunit (COG1013; EC 1.2.7.1): HO274_RS03410 (WP_273121505.1, 334 aa)
  2 oxidized [2Fe-2S]-[ferredoxin] + pyruvate + CoA = 2 reduced [2Fe-2S]-[ferredoxin] + acetyl-CoA + CO2 + H(+)
- PorG, Pyruvate:ferredoxin oxidoreductase or related 2-oxoacid:ferredoxin oxidoreductase, gamma subunit (COG1014; EC 1.2.7.1): HO274_RS03420 (WP_273121508.1, 194 aa)
  2 oxidized [2Fe-2S]-[ferredoxin] + pyruvate + CoA = 2 reduced [2Fe-2S]-[ferredoxin] + acetyl-CoA + CO2 + H(+)
- PorD, Pyruvate:ferredoxin oxidoreductase or related 2-oxoacid:ferredoxin oxidoreductase, delta subunit (COG1144; EC 1.2.7.1): HO274_RS03405 (WP_273121504.1, 543 aa)
  2 oxidized [2Fe-2S]-[ferredoxin] + pyruvate + CoA = 2 reduced [2Fe-2S]-[ferredoxin] + acetyl-CoA + CO2 + H(+)
- AceE, Pyruvate dehydrogenase complex, dehydrogenase (E1) component (COG2609; EC 1.2.4.1): HO274_RS04265 (WP_273122271.1, 888 aa)
  N(6)-[(R)-lipoyl]-L-lysyl-[protein] + pyruvate + H(+) = N(6)-[(R)-S(8)-acetyldihydrolipoyl]-L-lysyl-[protein] + CO2
Not found in this genome: AcoB (COG0022), AcoA (COG1071), PflD (COG1882), PDC1 (COG3961)
